Pentose and glucuronate interconversions - Kozakia baliensis
KEGG pathway kba00040
Organism: Kozakia baliensis (Prokaryotes > Bacteria > Alphaproteobacteria > Kozakia)
Projected from a reference pathway through KEGG orthologs, so not all of it need apply to this organism.
Class: Metabolism > Carbohydrate metabolism

Reactions
  UDP-glucose <=> UDP-glucuronate. UDP-glucose + H2O + 2 NAD+ <=> UDP-glucuronate + 2 NADH + 2 H+ (R00286, EC 1.1.1.22). Catalysed by UDPglucose 6-dehydrogenase: A0U89_05115.
  Xylitol <=> D-Xylulose. Xylitol + NAD+ <=> D-Xylulose + NADH + H+ (R01896, EC 1.1.1.9). Catalysed by D-xylulose reductase: A0U89_01600.
  D-Xylulose <=> D-Xylulose 5-phosphate. ATP + D-Xylulose <=> ADP + D-Xylulose 5-phosphate (R01639, EC 2.7.1.17). Catalysed by xylulokinase: A0U89_00220.
  D-Glucose 1-phosphate => UDP-glucose. UTP + D-Glucose 1-phosphate <=> Diphosphate + UDP-glucose (R00289, EC 2.7.7.9). Catalysed by UTP--glucose-1-phosphate uridylyltransferase: A0U89_07680.
  D-Fructuronate <=> D-Mannonate. D-Mannonate + NAD+ <=> D-Fructuronate + NADH + H+ (R02454, EC 1.1.1.57). Catalysed by fructuronate reductase: A0U89_08705.
  3-Dehydro-L-gulonate => 3-Dehydro-L-gulonate 6-phosphate. 3-Dehydro-L-gulonate + ATP <=> 3-Dehydro-L-gulonate 6-phosphate + ADP (R07127, EC 2.7.1.53). Catalysed by L-xylulokinase: A0U89_08615.
  L-Xylulose <=> L-Xylulose 5-phosphate. ATP + L-Xylulose <=> ADP + L-Xylulose 5-phosphate (R01901, EC 2.7.1.53). Catalysed by L-xylulokinase: A0U89_08615.
  D-Xylonolactone <=> D-Xylonate. D-Xylonolactone + H2O <=> D-Xylonate (R02427, EC 3.1.1.110). Catalysed by xylono-1,5-lactonase: A0U89_03250.
  D-Ribulose 5-phosphate <=> D-Xylulose 5-phosphate (R01529, EC 5.1.3.1). Catalysed by ribulose-phosphate 3-epimerase: A0U89_02555.
  D-Ribulose <=> D-Ribulose 5-phosphate. ATP + D-Ribulose <=> ADP + D-Ribulose 5-phosphate (R01526, EC 2.7.1.47). Catalysed by D-ribulokinase: A0U89_06450.
  Ribitol <=> D-Ribulose. Ribitol + NAD+ <=> D-Ribulose + NADH + H+ (R01895, EC 1.1.1.56). Catalysed by ribitol 2-dehydrogenase: A0U89_01570.

Compounds on the reference map, across all species
Pyruvate; 2-Oxoglutarate; UDP-glucose; D-Glucose 1-phosphate; Glycerone phosphate; Glycerol; UDP-glucuronate; D-Xylose; D-Glucuronate; D-Ribulose 5-phosphate; 2-Dehydro-3-deoxy-D-gluconate; D-Arabinose; D-Xylulose 5-phosphate; L-Arabinose; Glycolaldehyde; D-Ribulose; D-Xylulose; L-Xylulose; D-Galacturonate; Xylitol; 2,5-Dioxopentanoate; Pectate; Ribitol; D-Lyxose; D-Xylonate; L-Ribulose; D-Mannonate; L-Arabitol; D-Tagaturonate; 3-Dehydro-L-gulonate; Pectin; CDP-ribitol; L-Gulonate; D-Altronate; D-Fructuronate; D-Ribitol 5-phosphate; L-Ribulose 5-phosphate; L-Lyxose; D-Arabitol; D-Xylonolactone; Digalacturonate; L-Glyceraldehyde; D-Xylono-1,4-lactone; beta-D-Glucuronoside; L-Xylulose 5-phosphate; 2-Dehydro-3-deoxy-D-xylonate; 5-Dehydro-4-deoxy-D-glucuronate; (4S)-4,6-Dihydroxy-2,5-dioxohexanoate; (4R,5S)-4,5,6-Trihydroxy-2,3-dioxohexanoate; D-Glucuronate 1-phosphate; L-Xylonate; L-Lyxonate; 4-(4-Deoxy-alpha-D-gluc-4-enuronosyl)-D-galacturonate; L-Xylulose 1-phosphate; 3-Dehydro-L-gulonate 6-phosphate; L-Galactonate; 2-Dehydro-3-deoxy-L-galactonate; D-Ribulose 1-phosphate; 4-Deoxy-L-threo-hex-4-enopyranuronate

Related pathways
  Glycolysis / Gluconeogenesis; Citrate cycle (TCA cycle); Pentose phosphate pathway; Galactose metabolism; Ascorbate and aldarate metabolism; Amino sugar and nucleotide sugar metabolism; Glycerolipid metabolism; Inositol phosphate metabolism; Riboflavin metabolism
